Fatty acid biosynthesis in Pandoraea oxalativorans

Class: Lipid metabolism. Proteins placed by automatic annotation (unreviewed entries).

Member: enoyl-[acyl-carrier-protein] reductase (NADH) (EC 1.3.1.9); trans-2-enoyl-CoA reductase (NAD(+)) (EC 1.3.1.44). Genes: fabV (MB84_22565, A0A0E3U8V9)
  a 2,3-saturated acyl-[ACP] + NAD(+) = a (2E)-enoyl-[ACP] + NADH + H(+) [RHEA:10240]
  a 2,3-saturated acyl-CoA + NAD(+) = a (2E)-enoyl-CoA + NADH + H(+) [RHEA:18177]
Member: beta-ketoacyl-[acyl-carrier-protein] synthase III (EC 2.3.1.180). Genes: fabH (MB84_00150, A0A0E3Y8P4)
  malonyl-[ACP] + acetyl-CoA + H(+) = 3-oxobutanoyl-[ACP] + CO2 + CoA [RHEA:12080]
Member: 3-oxoacyl-[acyl-carrier-protein] reductase (EC 1.1.1.100). Genes: fabG (MB84_00140, A0A0E3U506)
  a (3R)-hydroxyacyl-[ACP] + NADP(+) = a 3-oxoacyl-[ACP] + NADPH + H(+) [RHEA:17397]
Member: beta-ketoacyl-[acyl-carrier-protein] synthase I (EC 2.3.1.41); beta-ketoacyl-[acyl-carrier-protein] synthase II (EC 2.3.1.179). Genes: MB84_00130 (A0A0E3YEM4)
  a fatty acyl-[ACP] + malonyl-[ACP] + H(+) = a 3-oxoacyl-[ACP] + holo-[ACP] + CO2 [RHEA:22836]
  (9Z)-hexadecenoyl-[ACP] + malonyl-[ACP] + H(+) = 3-oxo-(11Z)-octadecenoyl-[ACP] + holo-[ACP] + CO2 [RHEA:55040]
Other members. Genes: acpP (MB84_18225, A0A0E3U9W8), MB84_01370 (A0A0E3Y8Y9), acpP (MB84_00135, A0A0E3Y9Z9)
